Proline degradation in Gynuella sunshinyii YC6258

Genome GCF_000940805.1 (Gammaproteobacteria); 2 of 2 orthologous groups present.

- AdhE, Succinate-semialdehyde dehydrogenase (COG1012; EC 1.2.1.16): YC6258_RS00220 (WP_044615270.1, 506 aa), YC6258_RS01335 (WP_044615448.1, 483 aa), YC6258_RS02715 (WP_044619674.1, 496 aa), YC6258_RS06000 (WP_044616218.1, 505 aa), YC6258_RS06600 (WP_144407577.1, 464 aa), YC6258_RS07305 (WP_044616433.1, 486 aa), YC6258_RS11965 (WP_044617202.1, 481 aa), YC6258_RS16455 (WP_044617929.1, 486 aa), YC6258_RS22125 (WP_044618841.1, 895 aa), YC6258_RS24030 (WP_044619136.1, 500 aa), YC6258_RS25240 (WP_044619334.1, 488 aa), YC6258_RS25435 (WP_044619360.1, 508 aa), YC6258_RS25450 (WP_044619363.1, 473 aa), YC6258_RS26370 (WP_044619515.1, 500 aa)
  (1) succinate semialdehyde + NADP(+) + H2O = succinate + NADPH + 2 H(+). (2) succinate semialdehyde + NAD(+) + H2O = succinate + NADH + 2 H(+)
- PutA, Proline dehydrogenase (COG0506; EC 1.5.5.2): YC6258_RS14435 (WP_245626936.1, 1206 aa)
  L-proline + a quinone = (S)-1-pyrroline-5-carboxylate + a quinol + H(+)
